A KEGG organism pathway
Organism: Carassius gibelio (silver crucian carp) (Eukaryotes > Animals > Fishes > Cypriniformes)
The steps and any description are KEGG's general ones. This genome's genes are matched to them by orthology.

[Reaction sequence 1 (genes listed for only part of it)]
(1) L-Histidine => Urocanate. L-Histidine <=> Urocanate + Ammonia (R01168, EC 4.3.1.3). Catalysed by histidine ammonia-lyase: hal (128014591).
(2) Urocanate => 4-Imidazolone-5-propanoate. 4-Imidazolone-5-propanoate <=> Urocanate + H2O (R02914, EC 4.2.1.49). Catalysed by urocanate hydratase: uroc1 (127959126).
(3) 4-Imidazolone-5-propanoate => N-Formimino-L-glutamate. 4-Imidazolone-5-propanoate + H2O <=> N-Formimino-L-glutamate (R02288, EC 3.5.2.7). Catalysed by imidazolonepropionase: amdhd1 (127961790).
(4) N-Formimino-L-glutamate => N-Formyl-L-glutamate. Reaction R02286. No gene is listed for this step.
(5) N-Formyl-L-glutamate => L-Glutamate. Reaction R00525. No gene is listed for this step.
Alternative to steps 4-5: N-Formimino-L-glutamate <=> L-Glutamate. 5-Formiminotetrahydrofolate + L-Glutamate <=> Tetrahydrofolate + N-Formimino-L-glutamate (R02287, EC 2.1.2.5). Catalysed by glutamate formiminotransferase / formiminotetrahydrofolate cyclodeaminase: ftcd (127988111).

[Further reactions]
L-Histidinol phosphate => L-Histidinol. L-Histidinol phosphate + H2O <=> L-Histidinol + Orthophosphate (R03013, EC 3.1.3.15). Catalysed by histidinol-phosphatase: 127976322.
Imidazole-4-acetaldehyde => Imidazole-4-acetate. Imidazole-4-acetaldehyde + NAD+ + H2O <=> Imidazole-4-acetate + NADH + H+ (R04065, EC 1.2.1.3). Catalysed by aldehyde dehydrogenase (NAD+): 127941997, 127953696, aldh3a1 (127972709), aldh3a2a (127972710), 127957401, aldh16a1 (127949543), 127985641; aldehyde dehydrogenase family 9 member A1: 127963451, aldh9a1b (127951035), 128018744; aldehyde dehydrogenase family 7 member A1: aldh7a1 (127966182).
N-Formyl-L-aspartate => L-Aspartate. N-Formyl-L-aspartate + H2O <=> Formate + L-Aspartate (R00526, EC 3.5.1.15). Catalysed by aspartoacylase: 127958260, 127996214.
Carnosine => L-Histidine. Carnosine + H2O <=> beta-Alanine + L-Histidine (R01166, EC 3.4.13.18). Catalysed by cytosolic nonspecific dipeptidase: 127979408, 127935903.
L-Histidine => Histamine. L-Histidine <=> Histamine + CO2 (R01167, EC 4.1.1.22). Catalysed by histidine decarboxylase: hdc (127933994).
Histamine => Imidazole-4-acetaldehyde. Histamine + Oxygen + H2O <=> Imidazole-4-acetaldehyde + Ammonia + Hydrogen peroxide (R02150, EC 1.4.3.22). Catalysed by diamine oxidase: 127946561, aoc1 (128012934).
Histamine => N-Methylhistamine. S-Adenosyl-L-methionine + Histamine <=> S-Adenosyl-L-homocysteine + N-Methylhistamine (R02155, EC 2.1.1.8). Catalysed by histamine N-methyltransferase: 128019674.
N-Methylhistamine => Methylimidazole acetaldehyde. N-Methylhistamine + H2O + Oxygen <=> Methylimidazole acetaldehyde + Ammonia + Hydrogen peroxide (R04674, EC 1.4.3.22, 1.4.3.4). Catalysed by monoamine oxidase: maoa (127965135), 128021321, 128019948; diamine oxidase: 127946561, aoc1.
Methylimidazole acetaldehyde => Methylimidazoleacetic acid. Methylimidazole acetaldehyde + NAD+ + H2O <=> Methylimidazoleacetic acid + NADH + H+ (R04996, EC 1.2.1.5). Catalysed by aldehyde dehydrogenase (NAD(P)+): aldh3b1 (127952931).
Carnosine => beta-Alanyl-N(pi)-methyl-L-histidine. S-Adenosyl-L-methionine + Carnosine <=> S-Adenosyl-L-homocysteine + beta-Alanyl-N(pi)-methyl-L-histidine (R02144, EC 2.1.1.22). Catalysed by carnosine N-methyltransferase: 127957457, 128010795.

[Compounds on the reference map, across all species]
L-Glutamate; 2-Oxoglutarate; L-Aspartate; 5-Phospho-alpha-D-ribose 1-diphosphate; L-Histidine; Carnosine; Histamine; N-Formimino-L-glutamate; Urocanate; L-Histidinol; N-Formyl-L-aspartate; N-Formyl-L-glutamate; L-Histidinol phosphate; N(pi)-Methyl-L-histidine; beta-Alanyl-N(pi)-methyl-L-histidine; 3-(Imidazol-4-yl)-2-oxopropyl phosphate; L-Histidinal; 1-(5-Phospho-D-ribosyl)-ATP; Phosphoribosyl-AMP; Imidazole-4-acetate; Imidazol-5-yl-pyruvate; N-Formimino-L-aspartate; 4-Imidazolone-5-propanoate; 1-(5-Phosphoribosyl)imidazole-4-acetate; D-erythro-1-(Imidazol-4-yl)glycerol 3-phosphate; 1-(5'-Phosphoribosyl)-5-amino-4-imidazolecarboxamide; 5-(5-Phospho-D-ribosylaminoformimino)-1-(5-phosphoribosyl)-imidazole-4-carboxamide; N-(5'-Phospho-D-1'-ribulosylformimino)-5-amino-1-(5''-phospho-D-ribosyl)-4-imidazolecarboxamide; N-Methylhistamine; Imidazole-4-acetaldehyde; (1-Ribosylimidazole)-4-acetate; 4-Imidazolone-5-acetate; 4-(beta-Acetylaminoethyl)imidazole; Hydantoin-5-propionate; Imidazole lactate; Ergothioneine; Thiourocanic acid; 4-Oxoglutaramate; Hercynine; Methylimidazole acetaldehyde; Methylimidazoleacetic acid; N-Carbamyl-L-glutamate; Isoglutamine; Formylisoglutamine; Dihydrourocanate; S-(Hercyn-2-yl)-L-cysteine S-oxide; gamma-L-Glutamyl-S-(hercyn-2-yl)-L-cysteine S-oxide

Name of this pathway: Histidine metabolism - Carassius gibelio (silver crucian carp)
KEGG pathway cgib00340
Class: Metabolism > Amino acid metabolism

[Modules complete in this genome]
Histidine degradation, histidine => N-formiminoglutamate => glutamate (M00045)

[Related pathways]
Pentose phosphate pathway; Purine metabolism; Alanine, aspartate and glutamate metabolism
